Clusters of the STRING functional association network
Organism: Nicotiana tabacum

Mostly uncharacterized, incl. Protein LAX PANICLE 2-like, and Protein of unknown function DUF3511: LOC107761485, LOC107771902, LOC107786347, LOC107786495, LOC107787124, LOC107787346, LOC107791541, LOC107799333, LOC107803446, LOC107806427, LOC107814309, LOC107823669, LOC107825977, LOC107826027, LOC107829232
Mixed, incl. Protein of unknown function DUF3511, and The MEINOX region is comprised of two domains, KNOX1 and KNOX2. KNOX1 plays a role in suppressing target gene expression. KNOX2, essential for function, is thought to be necessary for homo-dimerisation PUBMED:11549765.: LOC107761485, LOC107771902, LOC107786347, LOC107787124, LOC107799333, LOC107814309, LOC107823669, LOC107825977
Mixed, incl. Protein LAX PANICLE 2-like, and Protein of unknown function (DUF1677): LOC107786495, LOC107787346, LOC107791541, LOC107803446, LOC107806427, LOC107829232
Mixed, incl. Positive regulation of cell wall organization or biogenesis, and Protein of unknown function (DUF1677): LOC107783275, LOC107791467, LOC107804581, LOC107807565, LOC107829516, LOC107797665
Mixed, incl. Domain of unknown function (DUF3511), and Early nodulin-like protein domain: LOC107761458, LOC107764519, LOC107766840, LOC107769061, LOC107770784, LOC107770831, LOC107773103, LOC107776761, LOC107783207, LOC107785122, LOC107789101, LOC107790930, LOC107791904, LOC107792626, LOC107796455, LOC107799001, LOC107801608, LOC107809755, LOC107812424, LOC107813854, LOC107816274, LOC107816699, LOC107821122, LOC107821859, LOC107822087, LOC107822088, LOC107826336, LOC107831152, LOC107830960
Mixed, incl. Domain of unknown function (DUF3511), and Early nodulin-like protein domain: LOC107764519, LOC107766840, LOC107769061, LOC107770784, LOC107773103, LOC107776761, LOC107783207, LOC107789101, LOC107790930, LOC107796455, LOC107799001, LOC107809755, LOC107812424, LOC107813854, LOC107816274, LOC107816699, LOC107821122, LOC107821859, LOC107822087, LOC107822088, LOC107826336, LOC107831152
Mixed, incl. Domain of unknown function (DUF3511), and Early nodulin-like protein domain: LOC107764519, LOC107766840, LOC107770784, LOC107773103, LOC107776761, LOC107783207, LOC107799001, LOC107809755, LOC107813854, LOC107816274, LOC107816699, LOC107821122, LOC107821859, LOC107822088, LOC107826336, LOC107831152
Mixed, incl. Domain of unknown function (DUF3511), and Early nodulin-like protein domain: LOC107766840, LOC107770784, LOC107773103, LOC107783207, LOC107799001, LOC107813854, LOC107816699, LOC107821859, LOC107822088, LOC107826336
Mixed, incl. Domain of unknown function (DUF3511), and Early nodulin-like protein domain: LOC107770784, LOC107783207, LOC107813854, LOC107821859, LOC107822088
Mixed, incl. Protein of unknown function (DUF1677), and Dipeptidyl-peptidase activity: LOC107764519, LOC107776761, LOC107809755, LOC107816274, LOC107821122, LOC107831152
Mixed, incl. Early nodulin-like protein domain, and Protein BRANCHLESS TRICHOME-like: LOC107769061, LOC107789101, LOC107790930, LOC107796455, LOC107812424, LOC107822087
Mixed, incl. Domain of unknown function (DUF3511), and Transcriptional repressor, ovate: LOC107761458, LOC107770831, LOC107785122, LOC107801608, LOC107830960
Mixed, incl. Flowering-promoting factor 1, and Formation of anatomical boundary: LOC107759431, LOC107760915, LOC107763581, LOC107764525, LOC107764940, LOC107767873, LOC107768442, LOC107768584, LOC107771624, LOC107771763, LOC107772566, LOC107772898, LOC107773231, LOC107773640, LOC107777075, LOC107777496, LOC107777692, LOC107779130, LOC107779389, LOC107780249, LOC107780323, LOC107781896, LOC107782244, LOC107782552, LOC107783915, LOC107783917, LOC107785425, LOC107786248, LOC107786575, LOC107787217, LOC107788659, LOC107789538, LOC107794820, LOC107796713, LOC107800137, LOC107801006, LOC107802407, LOC107803229, LOC107803968, LOC107804489, LOC107808389, LOC107808827, LOC107809454, LOC107809754, LOC107809811, LOC107810905, LOC107813515, LOC107813471, LOC107816701, LOC107818387, LOC107819190, LOC107822516, LOC107823614, LOC107825522, LOC107826703, LOC107826872, LOC107832378, LOC107832787, LOC107832836
Mixed, incl. Flowering-promoting factor 1, and Formation of anatomical boundary: LOC107759431, LOC107760915, LOC107763581, LOC107764525, LOC107764940, LOC107767873, LOC107768442, LOC107768584, LOC107771624, LOC107771763, LOC107772566, LOC107772898, LOC107773231, LOC107777075, LOC107777496, LOC107777692, LOC107779130, LOC107779389, LOC107780249, LOC107781896, LOC107782244, LOC107782552, LOC107783915, LOC107783917, LOC107785425, LOC107786248, LOC107786575, LOC107787217, LOC107788659, LOC107789538, LOC107794820, LOC107796713, LOC107800137, LOC107801006, LOC107802407, LOC107803229, LOC107804489, LOC107808389, LOC107808827, LOC107809454, LOC107809754, LOC107809811, LOC107810905, LOC107813471, LOC107818387, LOC107819190, LOC107823614, LOC107826703, LOC107826872, LOC107832378, LOC107832787, LOC107832836
Mixed, incl. Flowering-promoting factor 1, and Formation of anatomical boundary: LOC107759431, LOC107760915, LOC107763581, LOC107764525, LOC107764940, LOC107767873, LOC107768442, LOC107768584, LOC107771763, LOC107772566, LOC107772898, LOC107777075, LOC107777496, LOC107777692, LOC107779130, LOC107779389, LOC107780249, LOC107781896, LOC107782244, LOC107782552, LOC107783915, LOC107783917, LOC107785425, LOC107786575, LOC107787217, LOC107788659, LOC107789538, LOC107794820, LOC107796713, LOC107800137, LOC107801006, LOC107802407, LOC107803229, LOC107804489, LOC107808389, LOC107808827, LOC107809454, LOC107809754, LOC107809811, LOC107810905, LOC107813471, LOC107819190, LOC107823614, LOC107826872, LOC107832378, LOC107832787, LOC107832836
Mixed, incl. Flowering-promoting factor 1, and Formation of anatomical boundary: LOC107759431, LOC107763581, LOC107764525, LOC107764940, LOC107767873, LOC107768442, LOC107771763, LOC107772566, LOC107772898, LOC107777075, LOC107777496, LOC107777692, LOC107779130, LOC107779389, LOC107780249, LOC107781896, LOC107782244, LOC107782552, LOC107783917, LOC107785425, LOC107786575, LOC107787217, LOC107788659, LOC107789538, LOC107794820, LOC107796713, LOC107801006, LOC107802407, LOC107803229, LOC107804489, LOC107808389, LOC107808827, LOC107809454, LOC107809754, LOC107809811, LOC107810905, LOC107813471, LOC107819190, LOC107823614, LOC107826872, LOC107832787, LOC107832836
Mixed, incl. Flowering-promoting factor 1, and Response to low humidity: LOC107763581, LOC107764940, LOC107771763, LOC107772898, LOC107777692, LOC107779389, LOC107780249, LOC107782552, LOC107783917, LOC107785425, LOC107786575, LOC107789538, LOC107801006, LOC107804489, LOC107808389, LOC107808827, LOC107809454, LOC107809754, LOC107810905, LOC107832787, LOC107832836
Mixed, incl. Flowering-promoting factor 1, and Response to low humidity: LOC107764940, LOC107771763, LOC107772898, LOC107777692, LOC107779389, LOC107780249, LOC107785425, LOC107786575, LOC107789538, LOC107804489, LOC107808389, LOC107808827, LOC107809454, LOC107809754, LOC107832787, LOC107832836
Mixed, incl. Flowering-promoting factor 1, and Response to low humidity: LOC107764940, LOC107771763, LOC107772898, LOC107779389, LOC107780249, LOC107785425, LOC107804489, LOC107808827, LOC107809454, LOC107809754, LOC107832836
Mixed, incl. Flowering-promoting factor 1, and Formation of anatomical boundary: LOC107771763, LOC107779389, LOC107780249, LOC107808827, LOC107809454, LOC107832836
Mixed, incl. Response to low humidity, and Flowering-promoting factor 1: LOC107764940, LOC107772898, LOC107785425, LOC107804489, LOC107809754
Mixed, incl. Response to low humidity, and Flowering-promoting factor 1: LOC107777692, LOC107786575, LOC107789538, LOC107808389, LOC107832787
Mixed, incl. Flowering-promoting factor 1, and Ricin B-like lectin EULS3-like: LOC107759431, LOC107764525, LOC107767873, LOC107768442, LOC107772566, LOC107777075, LOC107777496, LOC107779130, LOC107781896, LOC107782244, LOC107787217, LOC107788659, LOC107794820, LOC107796713, LOC107802407, LOC107803229, LOC107809811, LOC107813471, LOC107819190, LOC107823614, LOC107826872
Mixed, incl. Ricin B-like lectin EULS3-like, and Flowering-promoting factor 1: LOC107759431, LOC107764525, LOC107767873, LOC107768442, LOC107772566, LOC107777075, LOC107779130, LOC107781896, LOC107788659, LOC107796713, LOC107802407, LOC107809811, LOC107813471, LOC107819190, LOC107823614, LOC107826872
Mixed, incl. Ricin B-like lectin EULS3-like, and Flowering-promoting factor 1: LOC107764525, LOC107768442, LOC107779130, LOC107813471, LOC107819190
Mixed, incl. Ricin B-like lectin EULS3-like, and Flowering-promoting factor 1: LOC107759431, LOC107772566, LOC107777075, LOC107781896, LOC107796713, LOC107823614
Mixed, incl. Flowering-promoting factor 1, and Response to low humidity: LOC107773640, LOC107780323, LOC107803968, LOC107813515, LOC107816701, LOC107822516, LOC107825522
Mixed, incl. Protein MIZU-KUSSEI 1-like, plant, and Serine/threonine phosphatases, family 2C, catalytic domain: LOC107767230, LOC107783918, LOC107811498, LOC107816860, LOC107823645
Mixed, incl. Epidermal patterning factor proteins, and IRX15/IRX15L/GXM: LOC107799763, LOC107807561, LOC107809030, LOC107810904, LOC107812997
Mixed, incl. Geranylgeranyl diphosphate catabolic process, and Protein of unknown function (DUF630): LOC107765345, LOC107766586, LOC107780894, LOC107783496, LOC107792019, LOC107794111, LOC107809496, LOC107812909, LOC107814117, LOC107819352, LOC107827638
Mixed, incl. Geranylgeranyl diphosphate catabolic process, and Protein of unknown function (DUF630): LOC107766586, LOC107794111, LOC107809496, LOC107812909, LOC107827638
Mixed, incl. COBRA, plant, and Microtubule-associated protein 70: LOC107758971, LOC107759839, LOC107762520, LOC107762513, LOC107762809, LOC107763004, LOC107764460, LOC107765122, LOC107766357, LOC107768224, LOC107769138, LOC107771860, LOC107772073, LOC107773172, LOC107779565, LOC107780616, LOC107781245, LOC107782329, LOC107783718, LOC107784614, LOC107786471, LOC107788959, LOC107790263, LOC107792206, LOC107793998, LOC107794891, LOC107796755, LOC107797010, LOC107797376, LOC107797987, LOC107802281, LOC107803274, LOC107805552, LOC107806568, LOC107807502, LOC107809962, LOC107810452, LOC107812547, LOC107815852, LOC107815819, LOC107817355, LOC107820095, LOC107820471, LOC107821064, LOC107823109, LOC107824663, LOC107825349, LOC107829607, LOC107830983
Mostly uncharacterized, incl. RING/Ubox like zinc-binding domain, and Microtubule-associated protein 70: LOC107758971, LOC107759839, LOC107762520, LOC107762513, LOC107762809, LOC107763004, LOC107764460, LOC107765122, LOC107768224, LOC107769138, LOC107771860, LOC107772073, LOC107779565, LOC107780616, LOC107781245, LOC107782329, LOC107783718, LOC107784614, LOC107790263, LOC107792206, LOC107793998, LOC107796755, LOC107797010, LOC107797376, LOC107797987, LOC107803274, LOC107805552, LOC107806568, LOC107810452, LOC107812547, LOC107815852, LOC107815819, LOC107817355, LOC107821064, LOC107823109, LOC107824663, LOC107829607
Mostly uncharacterized, incl. RING/Ubox like zinc-binding domain, and Microtubule-associated protein 70: LOC107759839, LOC107762520, LOC107762513, LOC107762809, LOC107763004, LOC107764460, LOC107765122, LOC107768224, LOC107769138, LOC107771860, LOC107779565, LOC107781245, LOC107783718, LOC107784614, LOC107790263, LOC107792206, LOC107793998, LOC107796755, LOC107797010, LOC107797376, LOC107797987, LOC107803274, LOC107805552, LOC107810452, LOC107812547, LOC107815852, LOC107815819, LOC107817355, LOC107821064, LOC107823109, LOC107824663, LOC107829607
Mostly uncharacterized, incl. RING/Ubox like zinc-binding domain, and Microtubule-associated protein 70: LOC107759839, LOC107762809, LOC107763004, LOC107764460, LOC107765122, LOC107768224, LOC107769138, LOC107771860, LOC107779565, LOC107781245, LOC107783718, LOC107784614, LOC107790263, LOC107793998, LOC107796755, LOC107797376, LOC107797987, LOC107803274, LOC107815852, LOC107815819, LOC107817355, LOC107821064, LOC107823109, LOC107824663, LOC107829607
Mixed, incl. Microtubule-associated protein 70, and COBRA, plant: LOC107759839, LOC107762809, LOC107763004, LOC107764460, LOC107768224, LOC107771860, LOC107781245, LOC107784614, LOC107790263, LOC107796755, LOC107797376, LOC107797987, LOC107803274, LOC107815852, LOC107815819, LOC107823109, LOC107824663, LOC107829607
Mixed, incl. Microtubule-associated protein 70, and Protein PSK SIMULATOR: LOC107759839, LOC107763004, LOC107764460, LOC107768224, LOC107771860, LOC107781245, LOC107790263, LOC107796755, LOC107803274, LOC107829607
Mixed, incl. Protein PSK SIMULATOR, and Transcription factor IND-like: LOC107763004, LOC107764460, LOC107781245, LOC107790263, LOC107829607
Mixed, incl. Cutinase activity, and RING/Ubox like zinc-binding domain: LOC107762809, LOC107784614, LOC107797376, LOC107797987, LOC107815819, LOC107823109, LOC107824663
Mixed, incl. BAP29/BAP31, transmembrane domain, and RING/Ubox like zinc-binding domain: LOC107765122, LOC107769138, LOC107779565, LOC107783718, LOC107793998, LOC107817355, LOC107821064
